ternatin C3 biosynthesis

Organism: Cicer arietinum ICC4958
Source: Carietinum_icc4958Cyc enzyme list, placed on PMN pathways by enzyme name (computationally predicted pathway/genome database)

Reactions in order:
1. ternatin C5 + 1-O-coumaroyl-β-D-glucose => ternatin C3 + D-glucopyranose (EC 2.3.1.-; RXN-14496)
   enzyme: delphinidin 3-(6\"-malonyl)glucoside-3',5'-diglucoside 6\"'-p-coumaroyltransferase, encoded by Ca_02487, Ca_02766, Ca_02768

Genes (3): Ca_02487, Ca_02766, Ca_02768

Identifier: PWY-7280
Pathway class: Anthocyanin Biosynthesis
Linked pathways: ternatin C5 -> ternatin C5 biosynthesis
Expected taxonomic range: Magnoliopsida
Expected taxonomic range: Magnoliopsida
References: PMID 12482461, 14568080, 8991946, 9834153, 20054474

Summary (from the reference record of this pathway):
Ternatins are a group of 15 polyacetylated delphinidin glucosides that confer blue color to the petals of butterfly pea (Clitoria ternatea). The general structure of ternatins consists of malonylated delphinidin 3,3',5'-triglucosides having 3',5'-side chains with alternating D-glucose and p-coumaric acid units of varying lengths [PMID 8991946] [PMID 12482461]. Ternatins are categorized into three major groups, the A, B and D series that are characterized by either two D-glucose attached to the 3' and 5' position of the B-ring (A-series), a D-glucose and an acylated (p-coumaric acid) glucose chain (B-series) or two acylated glucose units (D-series) affixed to this position [PMID 9834153]. The variation of flower color depends on the chemical composition of the involved anthocyanins [PMID 20054474]. The blue flower color of butterfly-pea changes to other hues, such as mauve and white because of the lack of ternatins that contain acylated glucose units and an overall decreased content of anthocyanins [PMID 14568080]. The simplest ternatin is ternatin C5 (see ternatin C5 biosynthesis), which is the starting point for the formation of more complex ternatins, such as ternatin C3 (this pathway) and the most complex ternatin A1 and its intermediates. Ternatin C3 is an intermediate towards the formation of ternatin A1 which is formed through a series of acylation and glucosylation steps, however, the actual sequence and corresponding enzymes of this pathway remain to be characterized. The enzyme catalyzing the acylation of ternatin C5 to form ternatin C3 has been purified and cloned from petals of Clitoria ternatea and shown to belong to the class of serine carboxypeptide like acyltransferases utilizing 1-O-(4-coumaroyl)-β-D-glucose as acyl donor.
